# RNA biosynthesis > organelle machinery > RNA polymerase activities > plastid-encoded RNA polymerase (PEP) complex > regulatory co-factor components > component TAC13

Organism: Digitaria exilis
Source: MapMan bin assignment (PLAZA 5.0)

Genes assigned to this bin (3):
- Dexi9A01G0002810
- Dexi9B01G0002530
- DexiUA01G0022790

Identifier: 15.6.1.2.3.4
Parent bin: RNA biosynthesis > organelle machinery > RNA polymerase activities > plastid-encoded RNA polymerase (PEP) complex > regulatory co-factor components
